A KEGG organism pathway
Organism: Legionella sainthelensi (Prokaryotes > Bacteria > other Gammaproteobacteria > Legionella)
Projected from a reference pathway through KEGG orthologs, so not all of it need apply to this organism.

Genes:
- flgD (CAB17_10860): flagellar hook assembly protein FlgD [K02389]
- flgM (CAB17_08585): flagellar biosynthesis anti-sigma factor FlgM [K02398]
- rpoD (CAB17_01065): RNA polymerase sigma factor RpoD [K03086]
- CAB17_15450: sigma-54-dependent Fis family transcriptional regulator [K10941]
- CAB17_00355: RNA polymerase factor sigma-54 [K03092]
- CAB17_16875: sigma-54-dependent Fis family transcriptional regulator [K10943]
- CAB17_09835: RNA polymerase sigma factor FliA [K02405]

This pathway is Flagellar assembly - Legionella sainthelensi.
KEGG pathway lsh02040
Class: Cellular Processes > Cell motility
